# Streptomycin biosynthesis - Phocaeicola vulgatus
KEGG pathway bvu00521
Organism: Phocaeicola vulgatus (Prokaryotes > Bacteria > Bacteroidota > Phocaeicola)
Projected from a reference pathway through KEGG orthologs, so not all of it need apply to this organism.
Class: Metabolism > Biosynthesis of other secondary metabolites

[dTDP-L-Rha biosynthesis, Glc-1P => dTDP-L-Rha (module M00793, complete in this genome)]
Step 1: D-Glucose 1-phosphate => dTDP-glucose. dTTP + D-Glucose 1-phosphate <=> Diphosphate + dTDP-glucose (R02328, EC 2.7.7.24). Catalysed by glucose-1-phosphate thymidylyltransferase: BVU_2402, BVU_3949.
Step 2: dTDP-glucose => dTDP-4-oxo-6-deoxy-D-glucose. dTDP-glucose <=> dTDP-4-oxo-6-deoxy-D-glucose + H2O (R06513, EC 4.2.1.46). Catalysed by dTDP-glucose 4,6-dehydratase: BVU_0298, BVU_2405.
Step 3: dTDP-4-oxo-6-deoxy-D-glucose <=> dTDP-4-dehydro-beta-L-rhamnose (R06514, EC 5.1.3.13). Catalysed by dTDP-4-dehydrorhamnose 3,5-epimerase: BVU_2403, BVU_3950.
Step 4: dTDP-4-dehydro-beta-L-rhamnose => dTDP-L-rhamnose. dTDP-L-rhamnose + NADP+ <=> dTDP-4-dehydro-beta-L-rhamnose + NADPH + H+ (R02777, EC 1.1.1.133). Catalysed by dTDP-4-dehydrorhamnose reductase: BVU_0075, BVU_2404.

[Further reactions]
  D-Glucose 1-phosphate <=> D-Glucose 6-phosphate (R08639, EC 5.4.2.2). Catalysed by phosphoglucomutase: BVU_3804.
  D-Glucose 6-phosphate <=> 1D-myo-Inositol 3-phosphate (R07324, EC 5.5.1.4). Catalysed by myo-inositol-1-phosphate synthase: BVU_2608.
  1D-myo-Inositol 3-phosphate => myo-Inositol. 1D-myo-Inositol 3-phosphate + H2O <=> myo-Inositol + Orthophosphate (R01187, EC 3.1.3.25). Catalysed by myo-inositol-1(or 4)-monophosphatase: BVU_3325, BVU_4035.
  D-Glucose => D-Glucose 6-phosphate. ATP + D-Glucose <=> ADP + D-Glucose 6-phosphate (R00299, EC 2.7.1.2). Catalysed by glucokinase: BVU_0191.

[Modules complete in this genome]
  dTDP-L-Rha biosynthesis, Glc-1P => dTDP-L-Rha (M00793)
